Organism: Scytalopus superciliaris. Proteins placed by automatic annotation (unreviewed entries).

Sub-pathway: glutaryl-CoA from L-lysine
Step 1 of 6: saccharopine dehydrogenase (NAD(+), L-glutamate-forming) (EC 1.5.1.9); saccharopine dehydrogenase (NADP(+), L-lysine-forming) (EC 1.5.1.8). Genes: Aass (SCYSUP_R12283, A0A7L1Y4E5)
  L-saccharopine + NAD(+) + H2O = (S)-2-amino-6-oxohexanoate + L-glutamate + NADH + H(+) [RHEA:24520]
  L-saccharopine + NADP(+) + H2O = L-lysine + 2-oxoglutarate + NADPH + H(+) [RHEA:19373]

Not placed at a step:
Other members. Genes: Dlst (SCYSUP_R10660, A0A7L1YU08)

Pathway: L-lysine degradation via saccharopine pathway (amino-acid degradation) in Scytalopus superciliaris.
